L-threonine degradation via oxydo-reductase pathway in Chitinivorax tropicus

Class: Amino-acid degradation. Proteins placed by automatic annotation (unreviewed entries).

Sub-pathway: glycine from L-threonine
Step 1 of 2: L-threonine 3-dehydrogenase (EC 1.1.1.103). Genes: tdh (HNQ59_003721, A0A840MUC7)
  L-threonine + NAD(+) = (2S)-2-amino-3-oxobutanoate + NADH + H(+) [RHEA:13161]
Step 2 of 2: glycine C-acetyltransferase (EC 2.3.1.29). Genes: kbl (HNQ59_003720, A0A840MZ20)
  glycine + acetyl-CoA = (2S)-2-amino-3-oxobutanoate + CoA [RHEA:20736]
